# Amino sugar and nucleotide sugar metabolism - Nonomuraea phyllanthi
KEGG pathway now00520
Organism: Nonomuraea phyllanthi (Prokaryotes > Bacteria > Actinomycetota > Nonomuraea)
The steps and any description are KEGG's general ones. This genome's genes are matched to them by orthology.
Class: Metabolism > Glycan biosynthesis and metabolism

UDP-MurNAc biosynthesis, Fru-6P => UDP-MurNAc (module M00995, complete in this genome)
Step 1: D-Fructose 6-phosphate => D-Glucosamine 6-phosphate. L-Glutamine + D-Fructose 6-phosphate <=> L-Glutamate + D-Glucosamine 6-phosphate (R00768, EC 2.6.1.16). Catalysed by glutamine---fructose-6-phosphate transaminase (isomerizing): GBF35_06800, GBF35_09405, GBF35_27820, glmS (GBF35_35035).
Step 2: D-Glucosamine 6-phosphate <=> alpha-D-Glucosamine 1-phosphate. alpha-D-Glucosamine 1-phosphate <=> D-Glucosamine 6-phosphate (R02060, EC 5.4.2.10). Catalysed by phosphoglucosamine mutase: GBF35_04920.
Step 3: alpha-D-Glucosamine 1-phosphate => N-Acetyl-alpha-D-glucosamine 1-phosphate. Acetyl-CoA + alpha-D-Glucosamine 1-phosphate <=> CoA + N-Acetyl-alpha-D-glucosamine 1-phosphate (R05332, EC 2.3.1.157). Catalysed by bifunctional UDP-N-acetylglucosamine pyrophosphorylase / glucosamine-1-phosphate N-acetyltransferase: glmU (GBF35_45250).
Step 4: N-Acetyl-alpha-D-glucosamine 1-phosphate => UDP-N-acetyl-alpha-D-glucosamine. UTP + N-Acetyl-alpha-D-glucosamine 1-phosphate <=> Diphosphate + UDP-N-acetyl-alpha-D-glucosamine (R00416, EC 2.7.7.23). Catalysed by bifunctional UDP-N-acetylglucosamine pyrophosphorylase / glucosamine-1-phosphate N-acetyltransferase: glmU; UDP-N-acetylglucosamine pyrophosphorylase: GBF35_32485.
Step 5: UDP-N-acetyl-alpha-D-glucosamine => UDP-N-acetyl-3-(1-carboxyvinyl)-D-glucosamine. Phosphoenolpyruvate + UDP-N-acetyl-alpha-D-glucosamine <=> UDP-N-acetyl-3-(1-carboxyvinyl)-D-glucosamine + Orthophosphate (R00660, EC 2.5.1.7). Catalysed by UDP-N-acetylglucosamine 1-carboxyvinyltransferase: murA (GBF35_01480), murA (GBF35_18465), GBF35_26305.
Step 6: UDP-N-acetyl-3-(1-carboxyvinyl)-D-glucosamine => UDP-N-acetylmuramate. UDP-N-acetylmuramate + NAD+ <=> UDP-N-acetyl-3-(1-carboxyvinyl)-D-glucosamine + NADH + H+ (R03191, EC 1.3.1.98). Catalysed by UDP-N-acetylmuramate dehydrogenase: GBF35_03405. Alternatively: UDP-N-acetylmuramate + NADP+ <=> UDP-N-acetyl-3-(1-carboxyvinyl)-D-glucosamine + NADPH + H+ (R03192, EC 1.3.1.98). Catalysed by UDP-N-acetylmuramate dehydrogenase: GBF35_03405.

UDP-Glc biosynthesis, Glc => UDP-Glc (module M00549, complete in this genome)
Step 1: alpha-D-Glucose => alpha-D-Glucose 6-phosphate. ATP + alpha-D-Glucose <=> ADP + alpha-D-Glucose 6-phosphate (R01786, EC 2.7.1.2). Catalysed by glucokinase: GBF35_20120; glucokinase: GBF35_05535, GBF35_17675, GBF35_35365, GBF35_37990, GBF35_44960.
Step 2: alpha-D-Glucose 6-phosphate <=> D-Glucose 1-phosphate. D-Glucose 1-phosphate <=> alpha-D-Glucose 6-phosphate (R00959, EC 5.4.2.2). Catalysed by phosphoglucomutase: GBF35_33800.
Step 3: D-Glucose 1-phosphate <=> UDP-glucose. UTP + D-Glucose 1-phosphate <=> Diphosphate + UDP-glucose (R00289, EC 2.7.7.9). Catalysed by UTP--glucose-1-phosphate uridylyltransferase: GBF35_36005, galU (GBF35_45685).

GDP-Man biosynthesis, Fru-6P => GDP-Man (module M01000, complete in this genome)
Step 1: D-Fructose 6-phosphate <=> D-Mannose 6-phosphate. D-Mannose 6-phosphate <=> D-Fructose 6-phosphate (R00772, EC 5.3.1.8). Catalysed by mannose-6-phosphate isomerase: manA (GBF35_31100); glucose/mannose-6-phosphate isomerase: GBF35_06670.
Step 2: D-Mannose 6-phosphate <=> D-Mannose 1-phosphate (R01818, EC 5.4.2.8). Catalysed by phosphomannomutase: GBF35_05825, GBF35_06660; mannose-1-phosphate guanylyltransferase / phosphomannomutase: GBF35_21875.
Step 3: D-Mannose 1-phosphate <=> GDP-mannose. GTP + D-Mannose 1-phosphate <=> Diphosphate + GDP-mannose (R00885, EC 2.7.7.13). Catalysed by mannose-1-phosphate guanylyltransferase: GBF35_06570; mannose-1-phosphate guanylyltransferase / phosphomannomutase: GBF35_21875.

UDP-Gal biosynthesis, Gal => UDP-Gal (module M00554, complete in this genome)
Step 1: alpha-D-Galactose => alpha-D-Galactose 1-phosphate. ATP + alpha-D-Galactose <=> ADP + alpha-D-Galactose 1-phosphate (R01092, EC 2.7.1.6). Catalysed by galactokinase: galK (GBF35_12125).
Step 2: alpha-D-Galactose 1-phosphate <=> UDP-alpha-D-galactose. UDP-glucose + alpha-D-Galactose 1-phosphate <=> D-Glucose 1-phosphate + UDP-alpha-D-galactose (R00955, EC 2.7.7.12). Catalysed by UDPglucose--hexose-1-phosphate uridylyltransferase: galT (GBF35_39165).

UDP-MurNAc biosynthesis, anhMurNAc => UDP-MurNAc (module M00996, partly present)
Step 1: 1,6-Anhydro-N-acetyl-beta-muramate => N-Acetylmuramic acid 6-phosphate. ATP + 1,6-Anhydro-N-acetyl-beta-muramate + H2O <=> ADP + N-Acetylmuramic acid 6-phosphate (R12755, EC 2.7.1.170). Catalysed by anhydro-N-acetylmuramic acid kinase: GBF35_33440.
Step 2: N-Acetylmuramic acid 6-phosphate => N-Acetylmuramate. N-Acetylmuramic acid 6-phosphate + H2O <=> N-Acetylmuramate + Orthophosphate (R11785, EC 3.1.3.105). Catalysed by N-acetyl-D-muramate 6-phosphate phosphatase: GBF35_48660.
Step 3: N-Acetylmuramate => N-Acetylmuramic acid alpha-1-phosphate. Reaction R11024. No gene is listed for this step.
Step 4: N-Acetylmuramic acid alpha-1-phosphate => UDP-N-acetylmuramate. Reaction R11025. No gene is listed for this step.

Further reactions
  UDP-glucose => UDP-glucuronate. UDP-glucose + H2O + 2 NAD+ <=> UDP-glucuronate + 2 NADH + 2 H+ (R00286, EC 1.1.1.22). Catalysed by UDPglucose 6-dehydrogenase: GBF35_06370.
  UDP-glucose <=> UDP-alpha-D-galactose (R00291, EC 5.1.3.2). Catalysed by UDP-glucose 4-epimerase: GBF35_02310, galE (GBF35_05510), galE (GBF35_05670), GBF35_32250, GBF35_43805, GBF35_49875.
  D-Glucosamine 6-phosphate => D-Fructose 6-phosphate. D-Glucosamine 6-phosphate + H2O <=> D-Fructose 6-phosphate + Ammonia (R00765, EC 3.5.99.6). Catalysed by glucosamine-6-phosphate deaminase: GBF35_03145.
  UDP-N-acetyl-alpha-D-glucosamine <=> UDP-N-acetyl-D-mannosamine (R00420, EC 5.1.3.14). Catalysed by UDP-N-acetylglucosamine 2-epimerase (non-hydrolysing): GBF35_01365.
  Chitin => N-Acetyl-D-glucosamine. Chitin + H2O <=> N-Acetyl-D-glucosamine + Chitin (R01206, EC 3.2.1.14). Catalysed by chitinase: GBF35_12460, GBF35_23155.
  N-Acetyl-D-glucosamine 6-phosphate => D-Glucosamine 6-phosphate. N-Acetyl-D-glucosamine 6-phosphate + H2O <=> D-Glucosamine 6-phosphate + Acetate (R02059, EC 3.5.1.25). Catalysed by N-acetylglucosamine-6-phosphate deacetylase: GBF35_03140, nagA (GBF35_05085).
  N-Acetyl-D-glucosamine => N-Acetyl-D-glucosamine 6-phosphate. Protein N(pi)-phospho-L-histidine + N-Acetyl-D-glucosamine <=> Protein histidine + N-Acetyl-D-glucosamine 6-phosphate (R05199, EC 2.7.1.193). Catalysed by sugar PTS system EIIA component: GBF35_06810; N-acetylglucosamine PTS system EIICBA or EIICB component: GBF35_06790.
  Chitosan => D-Glucosaminide. Chitosan + H2O <=> D-Glucosaminide + Chitosan (R02833, EC 3.2.1.132). Catalysed by chitosanase: GBF35_34045.
  Chitin => Chitobiose. Chitin + H2O <=> Chitobiose + Chitin (R02334, EC 3.2.1.14). Catalysed by chitinase: GBF35_12460, GBF35_23155.
  Chitobiose => N-Acetyl-D-glucosamine. Chitobiose + H2O <=> 2 N-Acetyl-D-glucosamine (R00022, EC 3.2.1.52). Catalysed by beta-N-acetylhexosaminidase: GBF35_05600, nagZ (GBF35_06825), GBF35_10450, GBF35_10850, GBF35_22100; hexosaminidase: GBF35_27780, GBF35_34270, GBF35_48160.
  N-Acetylmuramic acid 6-phosphate <=> N-Acetyl-D-glucosamine 6-phosphate. (R)-Lactate + N-Acetyl-D-glucosamine 6-phosphate <=> N-Acetylmuramic acid 6-phosphate + H2O (R08555, EC 4.2.1.126). Catalysed by N-acetylmuramic acid 6-phosphate etherase: murQ (GBF35_19480).
  N-Acetylmuramate => N-Acetylmuramic acid 6-phosphate. N-Acetylmuramate + Protein N(pi)-phospho-L-histidine <=> N-Acetylmuramic acid 6-phosphate + Protein histidine (R08559, EC 2.7.1.192). Catalysed by sugar PTS system EIIA component: GBF35_06810.
  alpha-D-Glucose 6-phosphate <=> beta-D-Fructose 6-phosphate (R02740, EC 5.3.1.9). Catalysed by glucose-6-phosphate isomerase: GBF35_21125, GBF35_33000; glucose/mannose-6-phosphate isomerase: GBF35_06670.
  alpha-D-Glucose 6-phosphate <=> D-Fructose 6-phosphate (R13199, EC 5.3.1.9). Catalysed by glucose-6-phosphate isomerase: GBF35_21125, GBF35_33000; glucose/mannose-6-phosphate isomerase: GBF35_06670.
  D-Glucose 1-phosphate <=> ADP-glucose. ATP + D-Glucose 1-phosphate <=> Diphosphate + ADP-glucose (R00948, EC 2.7.7.27). Catalysed by glucose-1-phosphate adenylyltransferase: glgC (GBF35_34470).
  D-Glucose 1-phosphate <=> CDP-glucose. CTP + D-Glucose 1-phosphate <=> Diphosphate + CDP-glucose (R00956, EC 2.7.7.33). Catalysed by glucose-1-phosphate cytidylyltransferase: GBF35_02745.
  D-Glucose 1-phosphate => dTDP-glucose. dTTP + D-Glucose 1-phosphate <=> Diphosphate + dTDP-glucose (R02328, EC 2.7.7.24). Catalysed by glucose-1-phosphate thymidylyltransferase: GBF35_02700, rfbA (GBF35_39985).
  1,4-beta-D-Xylan => D-Xylose. D-Xylose + 1,4-beta-D-Xylan <=> 1,4-beta-D-Xylan + H2O (R01433, EC 3.2.1.37). Catalysed by xylan 1,4-beta-xylosidase: GBF35_14220, GBF35_14690, GBF35_20700, GBF35_26870, GBF35_34895.
  Arabinan => L-Arabinose. Arabinan + H2O <=> Arabinan + L-Arabinose (R01762, EC 3.2.1.55). Catalysed by alpha-L-arabinofuranosidase: GBF35_17760, GBF35_34355, GBF35_34915, GBF35_43250; arabinoxylan arabinofuranohydrolase: GBF35_14650; non-reducing end alpha-L-arabinofuranosidase: GBF35_03665, GBF35_14885, GBF35_48355.
  D-Fructose => D-Fructose 6-phosphate. ATP + D-Fructose <=> ADP + D-Fructose 6-phosphate (R00760, EC 2.7.1.4). Catalysed by fructokinase: GBF35_20625.
  D-Glucose => alpha-D-Glucose 6-phosphate. Protein N(pi)-phospho-L-histidine + D-Glucose <=> Protein histidine + alpha-D-Glucose 6-phosphate (R02738, EC 2.7.1.199). Catalysed by sugar PTS system EIIA component: GBF35_06810.

Other genes on the map
  GBF35_37110: hypothetical protein

Modules complete in this genome
  UDP-Glc biosynthesis, Glc => UDP-Glc (M00549)
  UDP-Gal biosynthesis, Gal => UDP-Gal (M00554)
  UDP-GlcNAc biosynthesis, prokaryotes, Fru-6P => UDP-GlcNAc (M00909)
  UDP-MurNAc biosynthesis, Fru-6P => UDP-MurNAc (M00995)
  GDP-Man biosynthesis, Fru-6P => GDP-Man (M01000)
